# Folate biosynthesis - Pelagerythrobacter marensis
KEGG pathway amx00790
Organism: Pelagerythrobacter marensis (Prokaryotes > Bacteria > Alphaproteobacteria > Pelagerythrobacter)
Derived from the reference map by orthology, which does not show that the pathway is active here.
Class: Metabolism > Metabolism of cofactors and vitamins

[Molybdenum cofactor biosynthesis, GTP => molybdenum cofactor (module M00880, complete in this genome)]
1) GTP => (8S)-3',8-Cyclo-7,8-dihydroguanosine 5'-triphosphate. GTP + S-Adenosyl-L-methionine + Reduced acceptor <=> (8S)-3',8-Cyclo-7,8-dihydroguanosine 5'-triphosphate + 5'-Deoxyadenosine + L-Methionine + Acceptor (R09394, EC 4.1.99.22). Catalysed by GTP 3',8-cyclase: AM2010_1369.
2) (8S)-3',8-Cyclo-7,8-dihydroguanosine 5'-triphosphate => Precursor Z. (8S)-3',8-Cyclo-7,8-dihydroguanosine 5'-triphosphate + H2O <=> Precursor Z + Diphosphate (R11372, EC 4.6.1.17). Catalysed by cyclic pyranopterin monophosphate synthase: AM2010_1278.
3) Precursor Z => Molybdopterin. Precursor Z + 2 Thiocarboxy-[sulfur-carrier protein] <=> Molybdopterin + 2 Sulfur-carrier protein (R09395, EC 2.8.1.12). Catalysed by molybdopterin synthase catalytic subunit: AM2010_1367.
4) Molybdopterin => Adenylated molybdopterin. ATP + Molybdopterin <=> Diphosphate + Adenylated molybdopterin (R09726, EC 2.7.7.75). Catalysed by molybdopterin adenylyltransferase: AM2010_1355.
5) Adenylated molybdopterin => Molybdoenzyme molybdenum cofactor. Adenylated molybdopterin + Molybdate <=> Molybdoenzyme molybdenum cofactor + AMP + H2O (R09735, EC 2.10.1.1). Catalysed by molybdopterin molybdotransferase: AM2010_1279.

[Tetrahydrofolate biosynthesis, GTP => THF (module M00126, partly present)]
1) GTP => Formamidopyrimidine nucleoside triphosphate. GTP + H2O <=> Formamidopyrimidine nucleoside triphosphate (R00428, EC 3.5.4.16). Catalysed by GTP cyclohydrolase IA: AM2010_1084.
2) Formamidopyrimidine nucleoside triphosphate => 2,5-Diaminopyrimidine nucleoside triphosphate. Formamidopyrimidine nucleoside triphosphate + H2O <=> 2,5-Diaminopyrimidine nucleoside triphosphate + Formate (R05046, EC 3.5.4.16). Catalysed by GTP cyclohydrolase IA: AM2010_1084.
3) 2,5-Diaminopyrimidine nucleoside triphosphate <=> 2,5-Diamino-6-(5'-triphosphoryl-3',4'-trihydroxy-2'-oxopentyl)-amino-4-oxopyrimidine (R05048, EC 3.5.4.16). Catalysed by GTP cyclohydrolase IA: AM2010_1084.
4) 2,5-Diamino-6-(5'-triphosphoryl-3',4'-trihydroxy-2'-oxopentyl)-amino-4-oxopyrimidine => 7,8-Dihydroneopterin 3'-triphosphate. 7,8-Dihydroneopterin 3'-triphosphate + H2O <=> 2,5-Diamino-6-(5'-triphosphoryl-3',4'-trihydroxy-2'-oxopentyl)-amino-4-oxopyrimidine (R04639, EC 3.5.4.16). Catalysed by GTP cyclohydrolase IA: AM2010_1084.
5) 7,8-Dihydroneopterin 3'-triphosphate => Dihydroneopterin phosphate. Reaction R04638. No gene is listed for this step.
6) Dihydroneopterin phosphate => 7,8-Dihydroneopterin. Reaction R04621. No gene is listed for this step.
- Alternative to steps 5-6: 7,8-Dihydroneopterin 3'-triphosphate => 7,8-Dihydroneopterin. 7,8-Dihydroneopterin 3'-triphosphate + 3 H2O <=> 7,8-Dihydroneopterin + 3 Orthophosphate (R04620, EC 3.1.3.1). Catalysed by alkaline phosphatase D: AM2010_1881.
7) 7,8-Dihydroneopterin => 6-(Hydroxymethyl)-7,8-dihydropterin. Reaction R03504. No gene is listed for this step.
8) 6-(Hydroxymethyl)-7,8-dihydropterin => 6-Hydroxymethyl-7,8-dihydropterin diphosphate. ATP + 6-(Hydroxymethyl)-7,8-dihydropterin <=> AMP + 6-Hydroxymethyl-7,8-dihydropterin diphosphate (R03503, EC 2.7.6.3). Catalysed by 2-amino-4-hydroxy-6-hydroxymethyldihydropteridine diphosphokinase: AM2010_2626.
9) From the product of step 7: 6-(Hydroxymethyl)-7,8-dihydropterin => Dihydropteroate. 6-(Hydroxymethyl)-7,8-dihydropterin + 4-Aminobenzoate <=> Dihydropteroate + H2O (R03066, EC 2.5.1.15). Catalysed by dihydropteroate synthase: AM2010_1151.
10) From the product of step 8: 6-Hydroxymethyl-7,8-dihydropterin diphosphate => Dihydropteroate. 6-Hydroxymethyl-7,8-dihydropterin diphosphate + 4-Aminobenzoate <=> Diphosphate + Dihydropteroate (R03067, EC 2.5.1.15). Catalysed by dihydropteroate synthase: AM2010_1151.
11) Dihydropteroate => Dihydrofolate. ATP + Dihydropteroate + L-Glutamate <=> ADP + Orthophosphate + Dihydrofolate (R02237, EC 6.3.2.12, 6.3.2.17). Catalysed by dihydrofolate synthase / folylpolyglutamate synthase: AM2010_1209.
12) Dihydrofolate <=> Tetrahydrofolate. Tetrahydrofolate + NAD+ <=> Dihydrofolate + NADH + H+ (R00936, EC 1.5.1.3). Catalysed by dihydrofolate reductase: AM2010_2147. Alternatively: Tetrahydrofolate + NADP+ <=> Dihydrofolate + NADPH + H+ (R00939, EC 1.5.1.3). Catalysed by dihydrofolate reductase: AM2010_2147.

[PreQ1 biosynthesis, GTP => 7-Aminomethyl-7-deazaguanine (module M00988, partly present)]
1) GTP => Formamidopyrimidine nucleoside triphosphate. Reaction R00428 (AM2010_1084), as in step 1 of module M00126.
2) Formamidopyrimidine nucleoside triphosphate => 2,5-Diaminopyrimidine nucleoside triphosphate. Reaction R05046 (AM2010_1084), as in step 2 of module M00126.
3) 2,5-Diaminopyrimidine nucleoside triphosphate => 2,5-Diamino-6-(5'-triphosphoryl-3',4'-trihydroxy-2'-oxopentyl)-amino-4-oxopyrimidine. Reaction R05048 (AM2010_1084), as in step 3 of module M00126.
4) 2,5-Diamino-6-(5'-triphosphoryl-3',4'-trihydroxy-2'-oxopentyl)-amino-4-oxopyrimidine => 7,8-Dihydroneopterin 3'-triphosphate. Reaction R04639 (AM2010_1084), as in step 4 of module M00126.
5) 7,8-Dihydroneopterin 3'-triphosphate => 6-Carboxy-5,6,7,8-tetrahydropterin. Reaction R09959. No gene is listed for this step.
6) 6-Carboxy-5,6,7,8-tetrahydropterin => 7-Carboxy-7-carbaguanine. 6-Carboxy-5,6,7,8-tetrahydropterin <=> 7-Carboxy-7-carbaguanine + Ammonia (R10002, EC 4.3.99.3). Catalysed by 7-carboxy-7-deazaguanine synthase: AM2010_350.
7) 7-Carboxy-7-carbaguanine => 7-Cyano-7-carbaguanine. 2 ATP + Ammonia + 7-Carboxy-7-carbaguanine <=> 2 AMP + 2 Diphosphate + 7-Cyano-7-carbaguanine (R09978, EC 6.3.4.20). Catalysed by 7-cyano-7-deazaguanine synthase: AM2010_2071.
8) 7-Cyano-7-carbaguanine => 7-Aminomethyl-7-carbaguanine. 7-Aminomethyl-7-carbaguanine + 2 NADP+ <=> 7-Cyano-7-carbaguanine + 2 NADPH + 2 H+ (R07605, EC 1.7.1.13). Catalysed by 7-cyano-7-deazaguanine reductase: AM2010_1259.

[Further reactions]
- GTP => 2,5-Diamino-6-(5-phospho-D-ribosylamino)pyrimidin-4(3H)-one. GTP + 4 H2O <=> Formate + 2,5-Diamino-6-(5-phospho-D-ribosylamino)pyrimidin-4(3H)-one + 2 Orthophosphate (R00425, EC 3.5.4.25). Catalysed by GTP cyclohydrolase II: AM2010_2455; 3,4-dihydroxy 2-butanone 4-phosphate synthase / GTP cyclohydrolase II: AM2010_1614.
- Dihydrofolate <=> Folate. Dihydrofolate + NAD+ <=> Folate + NADH + H+ (R02235, EC 1.5.1.3). Catalysed by dihydrofolate reductase: AM2010_2147.
- Folate => Tetrahydrofolate. Tetrahydrofolate + 2 NAD+ <=> Folate + 2 NADH + 2 H+ (R00937, EC 1.5.1.3). Catalysed by dihydrofolate reductase: AM2010_2147.
- Tetrahydrofolate <=> THF-L-glutamate. ATP + Tetrahydrofolate + L-Glutamate <=> ADP + Orthophosphate + THF-L-glutamate (R00942, EC 6.3.2.17). Catalysed by dihydrofolate synthase / folylpolyglutamate synthase: AM2010_1209.
- Folate => Tetrahydrofolate. Tetrahydrofolate + 2 NADP+ <=> Folate + 2 NADPH + 2 H+ (R00940, EC 1.5.1.3). Catalysed by dihydrofolate reductase: AM2010_2147.
- Dihydrofolate <=> Folate. Dihydrofolate + NADP+ <=> Folate + NADPH + H+ (R02236, EC 1.5.1.3). Catalysed by dihydrofolate reductase: AM2010_2147.
- Tetrahydrobiopterin => 4a-Hydroxytetrahydrobiopterin. L-Phenylalanine + Tetrahydrobiopterin + Oxygen <=> L-Tyrosine + 4a-Hydroxytetrahydrobiopterin (R07211, EC 1.14.16.1). Catalysed by phenylalanine-4-hydroxylase: AM2010_2630.
- 4a-Hydroxytetrahydrobiopterin => Dihydrobiopterin. 4a-Hydroxytetrahydrobiopterin <=> Dihydrobiopterin + H2O (R04734, EC 4.2.1.96). Catalysed by 4a-hydroxytetrahydrobiopterin dehydratase: AM2010_421.
- 7,8-Dihydrobiopterin => Tetrahydrobiopterin. Tetrahydrobiopterin + NADP+ <=> 7,8-Dihydrobiopterin + NADPH + H+ (R11765, EC 1.5.1.3). Catalysed by dihydrofolate reductase: AM2010_2147.
- Chorismate => 4-Amino-4-deoxychorismate. Chorismate + L-Glutamine <=> 4-Amino-4-deoxychorismate + L-Glutamate (R01716, EC 2.6.1.85). Catalysed by para-aminobenzoate synthetase / 4-amino-4-deoxychorismate lyase: AM2010_2461.
- 4-Amino-4-deoxychorismate => 4-Aminobenzoate. 4-Amino-4-deoxychorismate <=> 4-Aminobenzoate + Pyruvate (R05553, EC 4.1.3.38). Catalysed by para-aminobenzoate synthetase / 4-amino-4-deoxychorismate lyase: AM2010_2461.
- THF-polyglutamate <=> THF-polyglutamate. ATP + THF-polyglutamate(n) + L-Glutamate <=> ADP + Orthophosphate + THF-polyglutamate(n+1) (R04241, EC 6.3.2.17). Catalysed by dihydrofolate synthase / folylpolyglutamate synthase: AM2010_1209.

[Modules complete in this genome]
- Molybdenum cofactor biosynthesis, GTP => molybdenum cofactor (M00880)
